A KEGG organism pathway
Organism: Liquorilactobacillus nagelii (Prokaryotes > Bacteria > Bacilli > Liquorilactobacillus)
The steps and any description are KEGG's general ones. This genome's genes are matched to them by orthology.

Genes
BSQ50_11160: flagellar hook-basal body complex protein FliE [K02408]
BSQ50_11155: flagellar M-ring protein FliF [K02409]
BSQ50_11150: flagellar motor switch protein FliG [K02410]
BSQ50_11145: hypothetical protein [K02411]
BSQ50_11140: flagellar protein export ATPase FliI [K02412; EC 7.4.2.8]
BSQ50_11135: hypothetical protein [K02413]
BSQ50_11105: hypothetical protein [K02415]
BSQ50_11005: flagellar motor switch protein FliM [K02416]
BSQ50_11000: flagellar motor switch phosphatase FliY [K02417]
BSQ50_11100: hypothetical protein [K02418]
BSQ50_11095: flagellar biosynthetic protein FliP [K02419]
BSQ50_11090: EscS/YscS/HrcS family type III secretion system export apparatus protein [K02420]
BSQ50_11085: flagellar biosynthetic protein FliR [K02421]
BSQ50_11075: flagellar biosynthesis protein FlhA [K02400]
BSQ50_11080: EscU/YscU/HrcU family type III secretion system export apparatus switch protein [K02401]
BSQ50_11170: flagellar basal-body rod protein FlgB [K02387]
BSQ50_11165: flagellar basal body rod protein FlgC [K02388]
BSQ50_11125: flagellar basal body rod modification protein [K02389]
flgG (BSQ50_11115): flagellar basal body rod protein FlgG [K02390]
BSQ50_11065: flagellar hook-basal body protein [K02391]
BSQ50_11060: flagellar biosynthesis protein FlgG [K02392]
BSQ50_10985: flagellar hook-associated protein FlgK [K02396]
BSQ50_10980: flagellar hook-associated protein 3 [K02397]
BSQ50_10975: flagellin [K02406]
BSQ50_10965: hypothetical protein [K02407]
BSQ50_10955: flagellar export chaperone FliS [K02422]
BSQ50_11175: flagellar motor protein MotA [K02556]
BSQ50_11180: flagellar motor protein MotB [K02557]
BSQ50_10995: flagellar biosynthesis anti-sigma factor FlgM [K02398]
BSQ50_10840: amino acid ABC transporter substrate-binding protein [K02424]
BSQ50_06375: RNA polymerase sigma factor RpoD [K03086]
BSQ50_02625: RNA polymerase sigma-54 factor [K03092]
BSQ50_11070: RNA polymerase [K02405]

Name of this pathway: Flagellar assembly - Liquorilactobacillus nagelii
KEGG pathway lng02040
Class: Cellular Processes > Cell motility

Related pathways
Bacterial chemotaxis; Bacterial secretion system
